Hydrolysis of LPC

Organism: Caenorhabditis elegans
Source: Reactome R-CEL-1483115; GO: phospholipid metabolic process (GO:0006644)

Inferred computationally, by protein orthology, from the curated human pathway; names of forms and residue numbers follow that pathway's proteins.

References, PMID: 19501189, 20705608, 15944408

Part of: Glycerophospholipid biosynthesis

Steps:

Reaction 1: PLA2G15 hydrolyses LPC to GPCho and LCFA(-)
Equation: H2O + lysoPC => GPCho + LCFA(-)
Location: extracellular region
Catalysed by: plag-15(34-412), A2-type glycerophospholipase activity (EC 3.1.1.4)
Where:
  lysoPC = lysophosphatidylcholine
  GPCho = choline alfoscerate
  LCFA(-) = long-chain fatty acid anion
References, PMID: 10092508, 11790796, 9525960

Members (1): plag-15